Organism: Sphingosinithalassobacter tenebrarum zrk23, genome GCF_011057975.1 (Alphaproteobacteria); 17 of 20 orthologous groups of one pathway present.

- PurF, Glutamine phosphoribosylpyrophosphate amidotransferase (COG0034; EC 2.4.2.14): G5C33_RS13070 (WP_165327623.1, 490 aa)
  5-phospho-beta-D-ribosylamine + L-glutamate + diphosphate = 5-phospho-alpha-D-ribose 1-diphosphate + L-glutamine + H2O
- PurD, Phosphoribosylamine-glycine ligase (COG0151; EC 6.3.4.13): G5C33_RS17640 (WP_165328349.1, 421 aa)
  5-phospho-beta-D-ribosylamine + glycine + ATP = N(1)-(5-phospho-beta-D-ribosyl)glycinamide + ADP + phosphate + H(+)
- PurN, Folate-dependent phosphoribosylglycinamide formyltransferase (COG0299; EC 2.1.2.2): G5C33_RS11420 (WP_165327328.1, 196 aa)
  N(1)-(5-phospho-beta-D-ribosyl)glycinamide + (6R)-10-formyltetrahydrofolate = N(2)-formyl-N(1)-(5-phospho-beta-D-ribosyl)glycinamide + (6S)-5,6,7,8-tetrahydrofolate + H(+)
- PurU, Formyltetrahydrofolate hydrolase (COG0788; EC 3.5.1.10): G5C33_RS04900 (WP_165326192.1, 287 aa)
  (6R)-10-formyltetrahydrofolate + H2O = (6S)-5,6,7,8-tetrahydrofolate + formate + H(+)
- PurL1, Phosphoribosylformylglycinamidine (FGAM) synthase, synthetase domain (COG0046; EC 6.3.5.3): G5C33_RS16545 (WP_165328150.1, 741 aa)
  N(2)-formyl-N(1)-(5-phospho-beta-D-ribosyl)glycinamide + L-glutamine + ATP + H2O = 2-formamido-N(1)-(5-O-phospho-beta-D-ribosyl)acetamidine + L-glutamate + ADP + phosphate + H(+)
- PurL2, Phosphoribosylformylglycinamidine (FGAM) synthase, glutamine amidotransferase domain (COG0047; EC 6.3.5.3): G5C33_RS08950 (WP_165326896.1, 221 aa)
  N(2)-formyl-N(1)-(5-phospho-beta-D-ribosyl)glycinamide + L-glutamine + ATP + H2O = 2-formamido-N(1)-(5-O-phospho-beta-D-ribosyl)acetamidine + L-glutamate + ADP + phosphate + H(+)
- PurS, Phosphoribosylformylglycinamidine (FGAM) synthase, PurS subunit (COG1828; EC 6.3.5.3): G5C33_RS08955 (WP_165326897.1, 76 aa)
  N(2)-formyl-N(1)-(5-phospho-beta-D-ribosyl)glycinamide + L-glutamine + ATP + H2O = 2-formamido-N(1)-(5-O-phospho-beta-D-ribosyl)acetamidine + L-glutamate + ADP + phosphate + H(+)
- PurM, Phosphoribosylaminoimidazole (AIR) synthetase (COG0150; EC 6.3.3.1): G5C33_RS11415 (WP_165327327.1, 368 aa)
  2-formamido-N(1)-(5-O-phospho-beta-D-ribosyl)acetamidine + ATP = 5-amino-1-(5-phospho-beta-D-ribosyl)imidazole + ADP + phosphate + H(+)
- PurK, Phosphoribosylaminoimidazole carboxylase (NCAIR synthetase) (COG0026; EC 6.3.4.18): G5C33_RS17580 (WP_165328338.1, 357 aa)
  5-amino-1-(5-phospho-beta-D-ribosyl)imidazole + hydrogencarbonate + ATP = 5-carboxyamino-1-(5-phospho-D-ribosyl)imidazole + ADP + phosphate + 2 H(+)
- PurE, Phosphoribosylcarboxyaminoimidazole (NCAIR) mutase (COG0041; EC 5.4.99.18): G5C33_RS17575 (WP_165328337.1, 161 aa)
  5-carboxyamino-1-(5-phospho-D-ribosyl)imidazole + H(+) = 5-amino-1-(5-phospho-D-ribosyl)imidazole-4-carboxylate
- PurC, Phosphoribosylaminoimidazole-succinocarboxamide (SAICAR) synthase (COG0152; EC 6.3.2.6): G5C33_RS08960 (WP_165326898.1, 259 aa)
  5-amino-1-(5-phospho-D-ribosyl)imidazole-4-carboxylate + L-aspartate + ATP = (2S)-2-[5-amino-1-(5-phospho-beta-D-ribosyl)imidazole-4-carboxamido]succinate + ADP + phosphate + 2 H(+)
- PurB, Adenylosuccinate lyase (COG0015; EC 4.3.2.2): G5C33_RS05100 (WP_165326229.1, 433 aa)
  (1) N(6)-(1,2-dicarboxyethyl)-AMP = fumarate + AMP. (2) (2S)-2-[5-amino-1-(5-phospho-beta-D-ribosyl)imidazole-4-carboxamido]succinate = 5-amino-1-(5-phospho-beta-D-ribosyl)imidazole-4-carboxamide + fumarate
- PurH, Phosphoribosylaminoimidazolecarboxamide formyltransferase (AICAR transformylase) (COG0138; EC 2.1.2.3): G5C33_RS01915 (WP_165325661.1, 540 aa)
  (6R)-10-formyltetrahydrofolate + 5-amino-1-(5-phospho-beta-D-ribosyl)imidazole-4-carboxamide = 5-formamido-1-(5-phospho-D-ribosyl)imidazole-4-carboxamide + (6S)-5,6,7,8-tetrahydrofolate
- PurA, Adenylosuccinate synthase (COG0104; EC 6.3.4.4): G5C33_RS03340 (WP_165325913.1, 429 aa)
  IMP + L-aspartate + GTP = N(6)-(1,2-dicarboxyethyl)-AMP + GDP + phosphate + 2 H(+)
- GuaB, IMP dehydrogenase/GMP reductase (COG0516; EC 1.1.1.205): G5C33_RS12775 (WP_165328855.1, 485 aa)
  IMP + NAD(+) + H2O = XMP + NADH + H(+)
- GuaA1, GMP synthase, glutamine amidotransferase domain (COG0518; EC 6.3.5.2): G5C33_RS16640 (WP_165328166.1, 518 aa)
  XMP + L-glutamine + ATP + H2O = GMP + L-glutamate + AMP + diphosphate + 2 H(+)
- GuaA2, GMP synthase, PP-ATPase domain/subunit (COG0519; EC 6.3.5.2): G5C33_RS16640 (WP_165328166.1, 518 aa)
  XMP + L-glutamine + ATP + H2O = GMP + L-glutamate + AMP + diphosphate + 2 H(+)
Not found in this genome: PurT (COG0027), PurP (COG1759), PurO (COG3363)

Pathway or system: Purine biosynthesis.
